Organism: Quatrionicoccus australiensis D9, genome GCF_020510525.1 (Betaproteobacteria); 3 of 5 orthologous groups of one pathway present.

- XapA, Purine nucleoside phosphorylase (COG0005; EC 2.4.2.1): KI612_RS12105 (WP_226440335.1, 251 aa)
  (1) a purine D-ribonucleoside + phosphate = a purine nucleobase + alpha-D-ribose 1-phosphate. (2) a purine 2'-deoxy-D-ribonucleoside + phosphate = a purine nucleobase + 2-deoxy-alpha-D-ribose 1-phosphate
- Apt, Adenine/guanine phosphoribosyltransferases (COG0503; EC 2.4.2.7): KI612_RS12215 (WP_226440356.1, 171 aa)
  AMP + diphosphate = 5-phospho-alpha-D-ribose 1-diphosphate + adenine
- HptA, Hypoxanthine-guanine phosphoribosyltransferase (COG0634; EC 2.4.2.8): KI612_RS12115 (WP_226440337.1, 181 aa)
  IMP + diphosphate = hypoxanthine + 5-phospho-alpha-D-ribose 1-diphosphate
Not found in this genome: DeoD (COG0813), Hpt1 (COG2236)

Pathway or system: Purine salvage.
